CDP-diacylglycerol biosynthesis in Apis cerana cerana

Class: Phospholipid metabolism. Proteins placed by automatic annotation (unreviewed entries).

Sub-pathway: CDP-diacylglycerol from sn-glycerol 3-phosphate
Step 3 of 3: phosphatidate cytidylyltransferase (EC 2.7.7.41). Genes: APICC_00431 (A0A2A3EBR6), APICC_05912 (A0A2A3EEX9)
  a 1,2-diacyl-sn-glycero-3-phosphate + CTP + H(+) = a CDP-1,2-diacyl-sn-glycerol + diphosphate [RHEA:16229]
